A KEGG organism pathway
Organism: Clostridium scindens (Prokaryotes > Bacteria > Clostridia > Lachnoclostridium)
Derived from the reference map by orthology, which does not show that the pathway is active here.

## Genes
- mfd (HDCHBGLK_03426): Transcription-repair-coupling factor [K03723; EC 5.6.2.4]
- uvrA (HDCHBGLK_03679): UvrABC system protein A [K03701]
- uvrB_2 (HDCHBGLK_03680): UvrABC system protein B [K03702]
- uvrC (HDCHBGLK_00051): UvrABC system protein C [K03703]
- rep (HDCHBGLK_01081): ATP-dependent DNA helicase Rep [K03657; EC 5.6.2.4]
- pcrA_2 (HDCHBGLK_02513): ATP-dependent DNA helicase PcrA [K03657; EC 5.6.2.4]
- yjcD (HDCHBGLK_02796): Putative ATP-dependent DNA helicase YjcD [K03657; EC 5.6.2.4]
- polA_3 (HDCHBGLK_02904): DNA polymerase I [K02335; EC 2.7.7.7]
- ligA (HDCHBGLK_01752): DNA ligase [K01972; EC 6.5.1.2]
- HDCHBGLK_03349: hypothetical protein [K10844; EC 5.6.2.3]

The pathway described above: Nucleotide excision repair - Clostridium scindens
KEGG pathway csci03420
Class: Genetic Information Processing > Replication and repair
